MapMan bin: Carbohydrate metabolism > starch metabolism > degradation > hydrolysis and phosphorolysis > amylase activities > alpha amylase
Species: Arabidopsis thaliana
Database: MapMan bin assignment (PLAZA 5.0)
Identifier: 3.2.3.3.1.1
Parent bin: Carbohydrate metabolism > starch metabolism > degradation > hydrolysis and phosphorolysis > amylase activities

Genes assigned to this bin (3):
- AMY1 (alpha-amylase-like protein)
- AMY2 (alpha-amylase-like 2)
- AMY3 (alpha-amylase-like 3)
